Organism: Homo sapiens

Components:
GLRA3 (Glycine receptor subunit alpha-3, UniProt O75311)
GABRB3 (Gamma-aminobutyric acid receptor subunit beta-3, UniProt P28472)
GABRB2 (Gamma-aminobutyric acid receptor subunit beta-2, UniProt P47870)

hu.MAP: huMAP3_14210.1
Evidence: machine learning method evidence used in automatic assertion (ECO:0008004)

Complex: Predicted complex GABRB2-GABRB3-GLRA3
Complex Portal accession: CPX-12071